Tyrosine metabolism - Cellulomonas fimi
KEGG pathway cfi00350
Organism: Cellulomonas fimi (Prokaryotes > Bacteria > Actinomycetota > Cellulomonas)
The steps and any description are KEGG's general ones. This genome's genes are matched to them by orthology.
Class: Metabolism > Amino acid metabolism

Reactions
  L-Tyrosine <=> 3-(4-Hydroxyphenyl)pyruvate. L-Tyrosine + 2-Oxoglutarate <=> 3-(4-Hydroxyphenyl)pyruvate + L-Glutamate (R00734, EC 2.6.1.1, 2.6.1.9). Catalysed by aspartate aminotransferase: Celf_0981; histidinol-phosphate aminotransferase: Celf_0250, Celf_1632.
  2-Hydroxy-5-carboxymethylmuconate semialdehyde <=> 5-Carboxymethyl-2-hydroxymuconate. 2-Hydroxy-5-carboxymethylmuconate semialdehyde + NAD+ + H2O <=> 5-Carboxymethyl-2-hydroxymuconate + NADH + H+ (R04418, EC 1.2.1.60). Catalysed by 5-carboxymethyl-2-hydroxymuconic-semialdehyde dehydrogenase: Celf_2074.
  2,5-Dihydroxybenzoate => Maleylpyruvate. 2,5-Dihydroxybenzoate + Oxygen <=> Maleylpyruvate (R02656, EC 1.13.11.4). Catalysed by gentisate 1,2-dioxygenase: Celf_2995.
  Maleylpyruvate <=> 3-Fumarylpyruvate (R03868, EC 5.2.1.4). Catalysed by maleylpyruvate isomerase: Celf_2994.
  2-Hydroxyhepta-2,4-dienedioate => 2,4-Dihydroxyhept-2-enedioate. 2-Hydroxyhepta-2,4-dienedioate + H2O <=> 2,4-Dihydroxyhept-2-enedioate (R06897, EC 4.2.1.-). Catalysed by 2-oxo-hept-3-ene-1,7-dioate hydratase: Celf_2076.
  2,4-Dihydroxyhept-2-enedioate => Succinate semialdehyde. Succinate semialdehyde + Pyruvate <=> 2,4-Dihydroxyhept-2-enedioate (R01647, EC 4.1.2.52). Catalysed by 4-hydroxy-2-oxoheptanedioate aldolase: Celf_2077.
  Succinate semialdehyde => Succinate. Succinate semialdehyde + NAD+ + H2O <=> Succinate + NADH + H+ (R00713, EC 1.2.1.16). Catalysed by succinate-semialdehyde dehydrogenase / glutarate-semialdehyde dehydrogenase: Celf_1084, Celf_1548.
  Succinate semialdehyde => Succinate. Succinate semialdehyde + NADP+ + H2O <=> Succinate + NADPH + H+ (R00714, EC 1.2.1.16, 1.2.1.79). Catalysed by succinate-semialdehyde dehydrogenase / glutarate-semialdehyde dehydrogenase: Celf_1084, Celf_1548.
  2-Oxohept-3-enedioate => 2,4-Dihydroxyhept-2-enedioate. 2-Oxohept-3-enedioate + H2O <=> 2,4-Dihydroxyhept-2-enedioate (R04132, EC 4.2.1.-). Catalysed by 2-oxo-hept-3-ene-1,7-dioate hydratase: Celf_2076.
  3,4-Dihydroxyphenylethyleneglycol <=> 3,4-Dihydroxymandelaldehyde. 3,4-Dihydroxyphenylethyleneglycol + NAD+ <=> 3,4-Dihydroxymandelaldehyde + NADH + H+ (R04880, EC 1.1.1.1). Catalysed by acetaldehyde dehydrogenase / alcohol dehydrogenase: Celf_2832.
